RNA processing > pre-mRNA splicing > U6-associated LSm accessory ribonucleoprotein complex > component LSm1
Zea mays, MapMan bin assignment (PLAZA 5.0)

Identifier: 16.2.3.1
Parent bin: RNA processing > pre-mRNA splicing > U6-associated LSm accessory ribonucleoprotein complex

Genes assigned to this bin (2):
- LOC100280029 (uncharacterized LOC100280029)
- LOC100280518 (small nuclear ribonucleoprotein LSM1)
